Quorum sensing - Weissella ceti WS74
KEGG pathway wct02024
Organism: Weissella ceti WS74 (Prokaryotes > Bacteria > Bacilli > Weissella)
Projected from a reference pathway through KEGG orthologs, so not all of it need apply to this organism.
Class: Cellular Processes > Cellular community - prokaryotes

Interactions and regulation (reference wiring, genes placed by orthology)
  Key: -> activation, -| inhibition, => induced expression, =| repressed expression, --- binding, -+- dissociation, ..> indirect effect, -/- lost interaction, ... state change.
  citS -> WS74_0513 [agrA] (phosphorylation)
  WS74_0513 [agrA] => WS74_0513 [agrA]; citS
  Oxygen -> WS74_1270 [ciaH]
  WS74_1270 [ciaH] -> WS74_1271 [ciaR] (phosphorylation)
  WS74_0513 [agrA] => gseA

Genes
  WS74_0518: Putative transporter [K09936]
  citS (WS74_0514): Sensor protein CitS [K07706; EC 2.7.13.3]
  WS74_0513: LytTr DNA-binding domain protein [K07707]
  WS74_1270: Histidine kinase [K14982; EC 2.7.13.3]
  WS74_1271: Response regulator [K14983]
  WS74_0080: Oligopeptide ABC superfamily ATP binding cassette transporter, substrate binding protein [K15580]
  WS74_0081: YgiS protein [K15580]
  WS74_0082: OppB protein [K15581]
  WS74_0083: Oligopeptide ABC superfamily ATP binding cassette transporter, membrane protein [K15582]
  WS74_0084: OppD_3 protein [K15583]
  WS74_0085: ABC superfamily ATP binding cassette transporter, ABC protein [K10823]
  WS74_0636: YidC protein [K03217]
  WS74_1340: Membrane protein insertase YidC [K03217]
  gseA (WS74_0605): Glutamyl endopeptidase precursor [K01318; EC 3.4.21.19]
  WS74_1126: Preprotein translocase subunit SecE [K03073]
  WS74_0198: Sec family type I general secretory protein SecG [K03075]
  WS74_1145: Protein translocase subunit SecY [K03076]
  WS74_0399: Preprotein translocase subunit YajC [K03210]
  WS74_1077: Protein translocase subunit SecA [K03070; EC 7.4.2.8]
  WS74_0335: Signal recognition particle receptor FtsY [K03110]
  WS74_0337: Signal recognition particle protein [K03106; EC 3.6.5.4]
